Isopentenyl diphosphate biosynthesis via DXP pathway in Pseudomonas azotoformans

Class: Isoprenoid biosynthesis. Proteins placed by automatic annotation (unreviewed entries).

Sub-pathway: isopentenyl diphosphate from 1-deoxy-D-xylulose 5-phosphate
Step 1 of 6: 1-deoxy-D-xylulose-5-phosphate reductoisomerase (EC 1.1.1.267). Genes: dxr (BLL37_07470, A0A1V2JND3)
  2-C-methyl-D-erythritol 4-phosphate + NADP(+) = 1-deoxy-D-xylulose 5-phosphate + NADPH + H(+) [RHEA:13717]
Step 2 of 6: 2-C-methyl-D-erythritol 4-phosphate cytidylyltransferase (EC 2.7.7.60). Genes: ispD (BLL37_07390, A0A1V2JC04)
  2-C-methyl-D-erythritol 4-phosphate + CTP + H(+) = 4-CDP-2-C-methyl-D-erythritol + diphosphate [RHEA:13429]
Step 3 of 6: 4-(cytidine 5'-diphospho)-2-C-methyl-D-erythritol kinase (EC 2.7.1.148). Genes: ispE (BLL37_26200, A0A1V2J884)
  4-CDP-2-C-methyl-D-erythritol + ATP = 4-CDP-2-C-methyl-D-erythritol 2-phosphate + ADP + H(+) [RHEA:18437]
Step 4 of 6: 2-C-methyl-D-erythritol 2,4-cyclodiphosphate synthase (EC 4.6.1.12). Genes: ispF (BLL37_07370, A0A1V2JNB8)
  4-CDP-2-C-methyl-D-erythritol 2-phosphate = 2-C-methyl-D-erythritol 2,4-cyclic diphosphate + CMP [RHEA:23864]
Step 5 of 6: (E)-4-hydroxy-3-methylbut-2-enyl-diphosphate synthase (flavodoxin) (EC 1.17.7.3). Genes: ispG (BLL37_00755, A0A1V2JR36)
  (2E)-4-hydroxy-3-methylbut-2-enyl diphosphate + oxidized [flavodoxin] + H2O + 2 H(+) = 2-C-methyl-D-erythritol 2,4-cyclic diphosphate + reduced [flavodoxin] [RHEA:43604]
Step 6 of 6: 4-hydroxy-3-methylbut-2-enyl diphosphate reductase (EC 1.17.7.4). Genes: ispH (BLL37_26010, A0A1V2J8L2)
  dimethylallyl diphosphate + 2 oxidized [2Fe-2S]-[ferredoxin] + H2O = (2E)-4-hydroxy-3-methylbut-2-enyl diphosphate + 2 reduced [2Fe-2S]-[ferredoxin] + 2 H(+) [RHEA:24825]
  isopentenyl diphosphate + 2 oxidized [2Fe-2S]-[ferredoxin] + H2O = (2E)-4-hydroxy-3-methylbut-2-enyl diphosphate + 2 reduced [2Fe-2S]-[ferredoxin] + 2 H(+) [RHEA:24488]
